Organism: Cladophialophora psammophila CBS 110553. Proteins placed by automatic annotation (unreviewed entries).

Sub-pathway: 2-hydroxy-3-oxobutyl phosphate from D-ribulose 5-phosphate
Step 1 of 1: 3,4-dihydroxy-2-butanone-4-phosphate synthase (EC 4.1.99.12). Genes: A1O5_04144 (W9X6P0)
  D-ribulose 5-phosphate = (2S)-2-hydroxy-3-oxobutyl phosphate + formate + H(+) [RHEA:18457]

Sub-pathway: riboflavin from 2-hydroxy-3-oxobutyl phosphate and 5-amino-6-(D-ribitylamino)uracil
Step 1 of 2: 6,7-dimethyl-8-ribityllumazine synthase (EC 2.5.1.78). Genes: A1O5_00400 (W9X608)
  (2S)-2-hydroxy-3-oxobutyl phosphate + 5-amino-6-(D-ribitylamino)uracil = 6,7-dimethyl-8-(1-D-ribityl)lumazine + phosphate + 2 H2O + H(+) [RHEA:26152]

Pathway: riboflavin biosynthesis (cofactor biosynthesis) in Cladophialophora psammophila CBS 110553.
